Pathway: RNA degradation - Candidatus Formimonas warabiya
KEGG pathway fwa03018
Organism: Candidatus Formimonas warabiya (Prokaryotes > Bacteria > Clostridia > Formimonas)
Genes are placed on KEGG's reference pathway by orthology. The organism may not use every step.
Class: Genetic Information Processing > Folding, sorting and degradation

Genes
DCMF_11075: phosphopyruvate hydratase [K01689; EC 4.2.1.11]
DCMF_14585: phosphopyruvate hydratase [K01689; EC 4.2.1.11]
DCMF_04880: polyribonucleotide nucleotidyltransferase [K00962; EC 2.7.7.8]
DCMF_14560: ribonuclease R [K12573; EC 3.1.13.1]
DCMF_15875: DEAD/DEAH box helicase [K05592; EC 5.6.2.7]
DCMF_15525: transcription termination factor Rho [K03628]
DCMF_05010: ribonuclease Y [K18682; EC 3.1.-.-]
DCMF_04940: ribonuclease J [K12574; EC 3.1.-.-]
DCMF_01785: 6-phosphofructokinase [K00850; EC 2.7.1.11]
DCMF_11760: molecular chaperone DnaK [K04043]
DCMF_18680: molecular chaperone DnaK [K04043]
DCMF_13050: chaperonin GroL [K04077; EC 5.6.1.7]
DCMF_05130: RNA chaperone Hfq [K03666]
DCMF_17395: RNA degradosome polyphosphate kinase [K00937; EC 2.7.4.1]
